PpGpp biosynthesis in Glutamicibacter creatinolyticus

Class: Purine metabolism. Proteins placed by automatic annotation (unreviewed entries).

Sub-pathway: ppGpp from GTP
Step 1 of 2: GTP diphosphokinase (EC 2.7.6.5). Genes: GcLGCM259_1510 (A0A5B7WSX9)
  GTP + ATP = guanosine 3'-diphosphate 5'-triphosphate + AMP [RHEA:22088]
